Organism: Rhodophyticola porphyridii. Proteins placed by automatic annotation (unreviewed entries).

Sub-pathway: isopentenyl diphosphate from 1-deoxy-D-xylulose 5-phosphate
Step 3 of 6: 4-(cytidine 5'-diphospho)-2-C-methyl-D-erythritol kinase (EC 2.7.1.148). Genes: ispE (D9R08_01330, A0A3L9YC74)
  4-CDP-2-C-methyl-D-erythritol + ATP = 4-CDP-2-C-methyl-D-erythritol 2-phosphate + ADP + H(+) [RHEA:18437]
Step 4 of 6: 2-C-methyl-D-erythritol 2,4-cyclodiphosphate synthase (EC 4.6.1.12); 2-C-methyl-D-erythritol 4-phosphate cytidylyltransferase (EC 2.7.7.60). Genes: ispDF (D9R08_13780, A0A3L9XYJ3)
  4-CDP-2-C-methyl-D-erythritol 2-phosphate = 2-C-methyl-D-erythritol 2,4-cyclic diphosphate + CMP [RHEA:23864]
  2-C-methyl-D-erythritol 4-phosphate + CTP + H(+) = 4-CDP-2-C-methyl-D-erythritol + diphosphate [RHEA:13429]
Step 5 of 6: (E)-4-hydroxy-3-methylbut-2-enyl-diphosphate synthase (flavodoxin) (EC 1.17.7.3). Genes: ispG (D9R08_10850, A0A3L9Y4H4)
  (2E)-4-hydroxy-3-methylbut-2-enyl diphosphate + oxidized [flavodoxin] + H2O + 2 H(+) = 2-C-methyl-D-erythritol 2,4-cyclic diphosphate + reduced [flavodoxin] [RHEA:43604]
Step 6 of 6: 4-hydroxy-3-methylbut-2-enyl diphosphate reductase (EC 1.17.7.4). Genes: ispH (D9R08_17830, A0A3L9Y0C6)
  dimethylallyl diphosphate + 2 oxidized [2Fe-2S]-[ferredoxin] + H2O = (2E)-4-hydroxy-3-methylbut-2-enyl diphosphate + 2 reduced [2Fe-2S]-[ferredoxin] + 2 H(+) [RHEA:24825]
  isopentenyl diphosphate + 2 oxidized [2Fe-2S]-[ferredoxin] + H2O = (2E)-4-hydroxy-3-methylbut-2-enyl diphosphate + 2 reduced [2Fe-2S]-[ferredoxin] + 2 H(+) [RHEA:24488]

Pathway: isopentenyl diphosphate biosynthesis via DXP pathway (isoprenoid biosynthesis) in Rhodophyticola porphyridii.
